L-phenylalanine biosynthesis in Helicobacter mustelae 12198

Class: Amino-acid biosynthesis. Proteins placed by automatic annotation (unreviewed entries).

Sub-pathway: phenylpyruvate from prephenate
Step 1 of 1: prephenate dehydratase (EC 4.2.1.51); chorismate mutase (EC 5.4.99.5). Genes: pheA (HMU13130, D3UJ92)
  prephenate + H(+) = 3-phenylpyruvate + CO2 + H2O [RHEA:21648]
  chorismate = prephenate [RHEA:13897]
